EMBL GEMs Flavobacterium psychrophilum JIP02 86, a genome-scale metabolic model of Flavobacterium psychrophilum JIP02 86: subsystems with one or two reactions
The model file names no subsystems; reactions are grouped by the subsystem or pathway that their identifiers have in BiGG, VMH, KEGG or MetaCyc, so a group may be only a fragment of its pathway.

PHAs Metabolism
- (R)-3-Hydroxydodecanoyl-[acyl-carrier protein] + CoA <-> Acyl carrier protein + (R)-3-Hydroxydodecanoyl-CoA in the cytosol. 3 Hydroxyacyl ACPCoA Transacylase, no gene assigned.
- 3-Oxododecanoyl-CoA + H+ + NADPH <-> NADP+ + (R)-3-Hydroxydodecanoyl-CoA in the cytosol. R  Hydroxyacyl CoANADP oxidoreductase, no gene assigned.

Benzoate degradation
- CoA + 3-Oxoadipyl-CoA -> Acetyl-CoA + Succinyl-CoA in the cytosol. 3-oxoadipyl-CoA thiolase (EC 2.3.1.174), no gene assigned.

Aminosugars metabolism
- N-Acetyl-D-glucosamine 6-phosphate <-> N-Acetyl-D-glucosamine 1-phosphate in the cytosol. Phosphoacetylglucosamine mutase (EC 5.4.2.3), no gene assigned.

Fatty Acid Degradation
- Crotonoyl-CoA + H+ + NADH -> Butanoyl-CoA + NAD+ in the cytosol. Acyl-CoA dehydrogenase (butanoyl-CoA) (EC 1.3.99.2), encoded by YP_001296600.1 or YP_001296796.1.
- H+ + Trans-Hex-2-enoyl-CoA + NADH -> Hexanoyl-CoA (n-C6:0CoA) + NAD+ in the cytosol. Acyl-CoA dehydrogenase (hexanoyl-CoA) (EC 1.3.1.44), encoded by YP_001296796.1.

Vitamins and Cofactor Biosynthesis
- CoA + H2O -> 2 H+ + Pantetheine 4'-phosphate + Adenosine 3',5'-bisphosphate in the cytosol. Acyl Carrier Protein Synthase (EC 3.6.1.-), encoded by YP_001296803.1.
- D-4'-Phosphopantothenate + CTP + L-Cysteine -> N-((R)-4-Phosphopantothenoyl)-L-cysteine + CDP + H+ + Phosphate in the cytosol. Phosphopantothenate-cysteine ligase (EC 6.3.2.5), encoded by YP_001296708.1.

Nucleotides
- DAMP + DATP <-> 2 DADP in the cytosol. Adenylate kinase (d form), no gene assigned.

Coenzymes and prosthetic groups
- 5-amino-1-(5-phospho-D-ribosyl)imidazole + H2O -> 4-Amino-5-hydroxymethyl-2-methylpyrimidine + Glycolaldehyde + 0.5 O2 + Phosphate in the cytosol. 4 amino 5 hydroxymethyl 2 methylpyrimidine synthetase, encoded by YP_001295357.1.

IMP Biosynthesis
- 5-amino-1-(5-phospho-D-ribosyl)imidazole + CO2 <-> 5-amino-1-(5-phospho-D-ribosyl)imidazole-4-carboxylate + H+ in the cytosol. Phosphoribosylaminoimidazole carboxylase (EC 4.1.1.21), encoded by YP_001296256.1 and YP_001296257.1.

TCA cycle
- NAD+ + Dihydrolipoamide -> H+ + NADH + Lipoamide in the cytosol. Pyruvate dehydrogenase (dihydrolipoamide dehydrogenase) reversible (EC 1.8.1.4), encoded by YP_001295625.1 or YP_001296609.1.
- 2-Oxoglutarate + H+ + Lipoamide <-> CO2 + S Succinyldihydrolipoamide in the cytosol. Oxoglutarate dehydrogenase (lipoamide) (EC 1.2.4.2), encoded by YP_001297263.1.

Redox Metabolism
- Hydrogen peroxide + Methanol -> Formaldehyde + 2 H2O in the cytosol. Peroxidase (multiple substrates) (EC 1.11.1.7), encoded by YP_001296604.1.
- Formaldehyde + H2O + NAD+ -> Formate + 2 H+ + NADH in the cytosol. Aldehyde dehydrogenase  formaldehyde  NAD (EC 1.2.1.46), no gene assigned.

Tryptophan metabolism
- H2O + NAD+ + Indole 3 acetaldehyde -> 2 H+ + NADH + Indole 3 acetate in the cytosol. Aldehyde dehydrogenase (indole-3-acetaldehyde, NAD) (EC 1.2.1.3), encoded by YP_001295804.1.

Phenylalanine, tyrosine and tryptophan biosynthesis
- Chorismate + Ammonium -> Anthranilate + H+ + H2O + Pyruvate in the cytosol. Anthranilate synthase 2 (EC 4.1.3.27), encoded by YP_001295436.1 and YP_001295437.1.

Sulfur metabolism
- Adenosine 5'-phosphosulfate + Reduced thioredoxin -> AMP + 2 H+ + Sulfite + Oxidized thioredoxin in the cytosol. Adenosine 5'-phosphosulfate reductase; (EC 1.8.4.10), encoded by YP_001295716.1.
- 3 Menaquinol 8 [cytosol] + 2 H+ [periplasm] + Sulfite [periplasm] -> 3 Menaquinone 8 [cytosol] + 3 H2O [periplasm] + Hydrogen sulfide [periplasm]. Sulfite reductase (menaquinol) periplasmic, no gene assigned.

cyanophycin metabolism
- 2 H2O + Cyanophycin (multi-Larginyl-poli [L--aspartic acid]) polimer (n+2) -> L-Arginine + L-Aspartate + Cyanophycin (multi-Larginyl-poli [L--aspartic acid]) polimer (n) in the cytosol. Cyanophycinase, encoded by YP_001296009.1.
- L-Arginine + L-Aspartate + 2 ATP + Cyanophycin (multi-Larginyl-poli [L--aspartic acid]) polimer (n) -> 2 ADP + 2 H+ + 2 Phosphate + Cyanophycin (multi-Larginyl-poli [L--aspartic acid]) polimer (n+2) in the cytosol. Cyanophycin sinthetase, encoded by YP_001296010.1.

Other Amino Acid Metabolism
- D-Alanine + H2O + O2 -> Hydrogen peroxide + Ammonium + Pyruvate in the cytosol. D amino acid oxidase (EC 1.4.3.3), encoded by YP_001296835.1.
- L-Alanine + Reduced glutathione -> Cys-Gly + 5 L Glutamyl L alanine in the cytosol. G glutamyltransferase (EC 2.3.2.2), encoded by YP_001296595.1.

Riboflavin metabolism
- GTP + 3 H2O -> Formate + 2 H+ + Diphosphate + 2 5 Diamino 6 hydroxy 4 5 phosphoribosylamino pyrimidine in the cytosol. GTP cyclohydrolase II, encoded by YP_001296465.1.
- H+ + H2O + 2 5 Diamino 6 hydroxy 4 5 phosphoribosylamino pyrimidine -> 5-Amino-6-(5'-phosphoribosylamino)uracil + Ammonium in the cytosol. Diaminohydroxyphosphoribosylaminopyrimidine deaminase, encoded by YP_001296890.1.

Tetrahydrobiopterin
- H+ + NADH + 6,7-Dihydrobiopterin -> NAD+ + Tetrahydrobiopterin in the cytosol. 6,7-dihydropteridine reductase (EC 1.5.1.34), no gene assigned.

Polyprenyl Metabolism
- Farnesyl diphosphate + 7 Isopentenyl diphosphate -> 7 Diphosphate + All trans Decaprenyl diphosphate in the cytosol. Decaprenyl synthase (EC 2.5.1.91), encoded by YP_001296959.1.
- Isopentenyl diphosphate + All trans Decaprenyl diphosphate -> Diphosphate + Undecaprenyl diphosphate in the cytosol. Undecaprenyl-diphosphate synthase, encoded by YP_001296959.1.

Fatty acid activation
- ATP + CoA + Hexadecanoate (n-C16:0) -> AMP + Palmitoyl-CoA (n-C16:0CoA) + Diphosphate in the cytosol. Fatty acid  CoA ligase  hexadecanoate (EC 6.2.1.3), encoded by YP_001296594.1.

Carbohydrates and related molecules
- H2O + Formamide -> Formate + Ammonium in the cytosol. FORAMD (EC 3.5.1.49), no gene assigned.

Glycine, serine and threonine metabolism
- Glycine + H+ + Lipoylprotein -> CO2 + S Aminomethyldihydrolipoylprotein in the cytosol. Glycine-cleavage complex (EC 1.4.4.2), no gene assigned.

One carbon pool by folate
- 5,6,7,8-Tetrahydrofolate + S Aminomethyldihydrolipoylprotein -> 5,10-Methylenetetrahydrofolate + Ammonium + Dihydrolipolprotein in the cytosol. Glycine cleavage complex (EC 2.1.2.10), encoded by YP_001295752.1 or (YP_001295752.1 and YP_001296984.1).

Galactose metabolism
- H2O + Tryptophanyl-beta-D-glucuronide -> D-Glucuronate + H+ + L-Tryptophan in the cytosol. Beta-glucuronidase (tryptophanyl), no gene assigned.
- L-Tryptophan + UDP-D-glucuronate <-> UDP + Tryptophanyl-beta-D-glucuronide in the cytosol. Glucuronosyltransferase (tryptophanyl), no gene assigned.

DGLU transport
- H+ [extracellular space] + D-Glutamate [extracellular space] -> D-Glutamate [cytosol] + H+ [cytosol]. D glutamate transport in via proton symport, no gene assigned.

Glycerolipid metabolism
- D-Glyceraldehyde + H2O + NAD+ -> (R)-Glycerate + 2 H+ + NADH in the cytosol. D-Glyceraldehyde dehydrogenase (EC 1.2.1.3), encoded by YP_001295804.1.

Glyoxylate Metabolism
- ATP + (R)-Glycerate -> 3-Phospho-D-glycerate + ADP + H+ in the cytosol. Glycerate kinase (EC 2.7.1.31), no gene assigned.

Calvin cycle/Pentose phosphate pathway
- (R)-S-Lactoylglutathione <-> Reduced glutathione + Methylglyoxal in the cytosol. Glyoxalase I; Ni-dependent (EC 4.4.1.5), no gene assigned.

Butanoate metabolism
- CO2 + H2O <-> H+ + Bicarbonate in the cytosol. HCO3 equilibration reaction (EC 4.2.1.1), encoded by YP_001296894.1 or YP_001296895.2 (can also be spontaneous).

Terpenoid backbone biosynthesis
- Hydroxymethylglutaryl CoA -> Acetoacetate + Acetyl-CoA in the cytosol. Hydroxymethylglutaryl-CoA lyase (EC 4.1.3.4), encoded by YP_001296692.1.

Energy Metabolism
- 2 H2 + NADP+ + Ferredoxin (oxidized form 4:2) <-> 3 H+ + NADPH + Ferredoxin (reduced form 4:2) in the cytosol. Ferredoxin NADPH linked hydrogenase, no gene assigned.

Fatty acid elongation
- Acetyl-CoA + 20 H+ + 7 Malonyl-CoA + 14 NADPH -> 7 CO2 + 8 CoA + 6 H2O + Hexadecanoate (n-C16:0) + 14 NADP+ in the cytosol. B-ketoacyl synthetase (palmitate, n-C16:0) (EC 2.3.1.85), encoded by YP_001295137.1 and YP_001296266.1.

1 2 Propanediol Catabolism
- CoA + NAD+ + Propanal <-> H+ + NADH + Propanoyl-CoA in the cytosol. Methylmalonate-semialdehyde dehydrogenase (propanol) (EC 1.2.1.87), no gene assigned.

Other
- H+ + Ammonia <-> Ammonium in the cytosol. Ammomnium proton dissociation, spontaneous (no gene).

Biomass and maintenance functions
- ATP + H2O -> ADP + H+ + Phosphate in the cytosol. Nucleoside-triphosphatase (ATP) (EC 3.6.4.9), encoded by YP_001295183.1 or YP_001295524.1 or YP_001295780.1.
- ATP + H2O -> ADP + H+ + Phosphate in the cytosol. ATP maintenance requirement (EC 3.6.1.15, 3.6.1.3, 3.6.1.5), spontaneous (no gene).

Nitrite metabolism
- Nitrate + Reduced thioredoxin -> H2O + Nitrite + Oxidized thioredoxin in the cytosol. NTRARz, encoded by YP_001296603.1.

Glutathione metabolism
- ATP + 2 H2O + 5-Oxoproline -> ADP + L-Glutamate + H+ + Phosphate in the cytosol. 5-Oxoproline amidohydrolase (ATP-hydrolysing) (ir) (EC 3.5.2.9), no gene assigned.

Gluconeogenesis
- H+ + Pyruvate + Lipoamide -> CO2 + S-Acetyldihydrolipoamide in the cytosol. Pyruvate dehydrogenase (lipoamide) (EC 1.2.4.1), encoded by YP_001295625.1.
- CoA + S-Acetyldihydrolipoamide <-> Acetyl-CoA + Dihydrolipoamide in the cytosol. Pyruvate dehydrogenase (dihydrolipoamide) reversible (EC 2.3.1.12), no gene assigned.

Homogentisate Pathway
- O2 + L-Phenylalanine + Tetrahydrobiopterin -> H2O + L-Tyrosine + 6,7-Dihydrobiopterin in the cytosol. L-Phenylalanine,tetrahydrobiopterin:oxygen oxidoreductase (4-hydroxylating) Phenylalanine, tyrosine and tryptophan biosynthesis EC:1.14.16.1, encoded by YP_001296822.1.

Respiration
- ATP + Diphosphate -> ADP + Inorganic triphosphate in the cytosol. Polyphosphate kinase, encoded by YP_001295487.1 or YP_001295877.1.
- ATP + Phosphate -> ADP + Diphosphate in the cytosol. Polyphosphate kinase, encoded by YP_001295487.1 or YP_001295877.1.

Vitamin B6 metabolism
- O2 + Pyridoxine -> Hydrogen peroxide + Pyridoxal in the cytosol. Pyridoxine oxidase (EC 1.4.3.5), encoded by YP_001296578.1.

Pyridoxine Metabolism
- 2 Hydrogen peroxide + Pyridoxamine -> 2 H2O + Ammonium + 0.5 O2 + Pyridoxal in the cytosol. Pyridoxal oxidase (EC 1.4.3.5), encoded by YP_001296578.1.

ATP-driven transport
- ATP [cytosol] + H2O [cytosol] + Raffinose [extracellular space] -> ADP [cytosol] + H+ [cytosol] + Phosphate [cytosol] + Raffinose [cytosol]. Raffinose transport via ABC system (import), no gene assigned.

Raffinose Metabolism
- H2O + Raffinose -> D-Fructose + Melibiose in the cytosol. Raffinose hydrolyzing enzyme (EC 3.2.1.26), encoded by YP_001296343.1.

Pentose and glucuronate interconversions
- H+ [extracellular space] + Ribitol [extracellular space] -> H+ [cytosol] + Ribitol [cytosol]. Ribitol transport in via proton symporter, no gene assigned.
- NAD+ + Ribitol <-> H+ + NADH + D-Ribulose in the cytosol. Ribitol dehydrogenase (EC 1.1.1.56), no gene assigned.

Cofactor Metabolism
- Isochorismate + Succinic semialdehyde -> 2-Succinyl-6-hydroxy-2,4-cyclohexadiene-1-carboxylate + Pyruvate in the cytosol. SHCHCS, no gene assigned.

SUC transport
- ATP [cytosol] + H2O [cytosol] + Sucrose [extracellular space] -> ADP [cytosol] + H+ [cytosol] + Phosphate [cytosol] + Sucrose [cytosol]. Sucrose transport in via ABC transport, no gene assigned.

Lipopolysaccharide biosynthesis
- DTDP-L-rhamnose + NADP+ <-> DTDP-4-dehydro-6-deoxy-L-mannose + H+ + NADPH in the cytosol. DTDP-4-dehydrorhamnose reductase (EC 1.1.1.133), encoded by YP_001297332.1.

Cofactor and Prosthetic Group Metabolism
- Hydrogen peroxide + Reduced thioredoxin -> 2 H2O + Oxidized thioredoxin in the cytosol. Hydrogen peroxide reductase (thioredoxin) (EC 1.11.1.16), encoded by (YP_001295194.1 and YP_001295999.1) or (YP_001295224.1 and YP_001295999.1).

Aminosugar metabolism
- H2O + UDP-N-acetyl-D-glucosamine -> N-Acetyl-D-mannosamine + H+ + UDP in the cytosol. UDP-N-acetyl-D-glucosamine 2-epimerase (Hydrolysis) (EC 5.1.3.7), encoded by YP_001296149.1 or YP_001296179.1.

Aromatic Compounds Degradation, Toluene Pathway
- H+ + NADH + O2 + Toluene -> H2O + NAD+ + Benzyl alcohol in the cytosol. Toluene monooxygenase  pWW0 (EC 1.14.13, 1.14.13.), no gene assigned.